2650157.13 (emmamglass/ProbioticsAndWomensHealth): superpathway of phospholipid biosynthesis I (bacteria)
Organism: Bacteroides zhangwenhongii
3 reactions.
The model file names no subsystems; reactions are grouped by the subsystem or pathway that their identifiers have in BiGG, VMH, KEGG or MetaCyc, so a group may be only a fragment of its pathway.

1. Acyl-Coa:Sn-Glycerol-3-Phosphate 1-O-Acyltransferase, EC 2.3.1.15
   Glycerol-3-phosphate + strcoa <-> 1-octadecanoyl-sn-glycerol 3-phosphate + CoA  (cytosol)

2. 1-Acylglycerolphosphate Acyltransferase, EC 2.3.1.51
   strcoa + 1-octadecanoyl-sn-glycerol 3-phosphate <-> CoA + (2R)-2,3-bis(octadecanoyloxy)propyl phosphate  (cytosol)

3. Cytidine Diphosphoglyceride Pyrophosphorylase, EC 2.7.7.41
   (2R)-2,3-bis(octadecanoyloxy)propyl phosphate + CTP <-> CDP-1,2-dioctadecanoylglycerol + PPi  (cytosol)